Organism: Marinomonas alcarazii. Proteins placed by automatic annotation (unreviewed entries).

Sub-pathway: L-leucine from 3-methyl-2-oxobutanoate
Step 1 of 4: 2-isopropylmalate synthase (EC 2.3.3.13). Genes: leuA (DFP75_101685, A0A318V7H4)
  3-methyl-2-oxobutanoate + acetyl-CoA + H2O = (2S)-2-isopropylmalate + CoA + H(+) [RHEA:21524]
Step 2 of 4: 3-isopropylmalate dehydratase (EC 4.2.1.33). Genes: leuC (DFP75_101749, A0A318V9T5), leuD (DFP75_101750, A0A318VA96)
  (2R,3S)-3-isopropylmalate = (2S)-2-isopropylmalate [RHEA:32287]
Step 3 of 4: 3-isopropylmalate dehydrogenase (EC 1.1.1.85). Genes: leuB (DFP75_101751, A0A318V7C6)
  (2R,3S)-3-isopropylmalate + NAD(+) = 4-methyl-2-oxopentanoate + CO2 + NADH [RHEA:32271]
Step 4 of 4: branched-chain-amino-acid transaminase (EC 2.6.1.42). Genes: DFP75_102478 (A0A318V3G3)
  L-leucine + 2-oxoglutarate = 4-methyl-2-oxopentanoate + L-glutamate [RHEA:18321]
  L-valine + 2-oxoglutarate = 3-methyl-2-oxobutanoate + L-glutamate [RHEA:24813]
  L-isoleucine + 2-oxoglutarate = (S)-3-methyl-2-oxopentanoate + L-glutamate [RHEA:24801]

Pathway: L-leucine biosynthesis (amino-acid biosynthesis) in Marinomonas alcarazii.
